A KEGG organism pathway
Organism: Halarcobacter anaerophilus (Prokaryotes > Bacteria > Campylobacterota > Halarcobacter)
Projected from a reference pathway through KEGG orthologs, so not all of it need apply to this organism.

## Genes
- rpsA (AANAER_0436): 30S ribosomal protein S1 [K02945]
- rpsB (AANAER_0724): 30S ribosomal protein S2 [K02967]
- rpsC (AANAER_0927): 30S ribosomal protein S3 [K02982]
- rpsD (AANAER_1167): 30S ribosomal protein S4 [K02986]
- rpsE (AANAER_0938): 30S ribosomal protein S5 [K02988]
- rpsF (AANAER_2643): 30S ribosomal protein S6 [K02990]
- rpsG (AANAER_2430): 30S ribosomal protein S7 [K02992]
- rpsH (AANAER_0935): 30S ribosomal protein S8 [K02994]
- rpsI (AANAER_0272): 30S ribosomal protein S9 [K02996]
- rpsJ (AANAER_0920): 30S ribosomal protein S10 [K02946]
- rpsK (AANAER_1166): 30S ribosomal protein S11 [K02948]
- rpsL (AANAER_2431): 30S ribosomal protein S12 [K02950]
- rpsM (AANAER_1165): 30S ribosomal protein S13 [K02952]
- rpsN (AANAER_0934): 30S ribosomal protein S14 [K02954]
- rpsO (AANAER_0534): 30S ribosomal protein S15 [K02956]
- rpsP (AANAER_2414): 30S ribosomal protein S16 [K02959]
- rpsQ (AANAER_0930): 30S ribosomal protein S17 [K02961]
- rpsR (AANAER_2641): 30S ribosomal protein S18 [K02963]
- rpsS (AANAER_0925): 30S ribosomal protein S19 [K02965]
- rpsT (AANAER_0284): 30S ribosomal protein S20 [K02968]
- rpsU (AANAER_2890): 30S ribosomal protein S21 [K02970]
- rplA (AANAER_2489): 50S ribosomal protein L1 [K02863]
- rplB (AANAER_0924): 50S ribosomal protein L2 [K02886]
- rplC (AANAER_0921): 50S ribosomal protein L3 [K02906]
- rplD (AANAER_0922): 50S ribosomal protein L4 [K02926]
- rplE (AANAER_0933): 50S ribosomal protein L5 [K02931]
- rplF (AANAER_0936): 50S ribosomal protein L6 [K02933]
- rplL (AANAER_2487): 50S ribosomal protein L7/L12 [K02935]
- rplI (AANAER_1776): 50S ribosomal protein L9 [K02939]
- rplJ (AANAER_2488): 50S ribosomal protein L10 [K02864]
- rplK (AANAER_2490): 50S ribosomal protein L11 [K02867]
- rplM (AANAER_0273): 50S ribosomal protein L13 [K02871]
- rplN (AANAER_0931): 50S ribosomal protein L14 [K02874]
- rplO (AANAER_0939): 50S ribosomal protein L15 [K02876]
- rplP (AANAER_0928): 50S ribosomal protein L16 [K02878]
- rplQ (AANAER_1169): 50S ribosomal protein L17 [K02879]
- rplR (AANAER_0937): 50S ribosomal protein L18 [K02881]
- rplS (AANAER_0467): 50S ribosomal protein L19 [K02884]
- rplT (AANAER_0298): 50S ribosomal protein L20 [K02887]
- rplU (AANAER_2229): 50S ribosomal protein L21 [K02888]
- rplV (AANAER_0926): 50S ribosomal protein L22 [K02890]
- rplW (AANAER_0923): 50S ribosomal protein L23 [K02892]
- rplX (AANAER_0932): 50S ribosomal protein L24 [K02895]
- rplY (AANAER_0864): 50S ribosomal protein L25 [K02897]
- rpmA (AANAER_2228): 50S ribosomal protein L27 [K02899]
- rpmB (AANAER_2031): 50S ribosomal protein L28 [K02902]
- rpmC (AANAER_0929): 50S ribosomal protein L29 [K02904]
- rpmE (AANAER_0198): 50S ribosomal protein L31 [K02909]
- rpmF (AANAER_2594): 50S ribosomal protein L32 [K02911]
- rpmG (AANAER_2494): 50S ribosomal protein L33 [K02913]
- rpmH (AANAER_2265): 50S ribosomal protein L34 [K02914]
- rpmI (AANAER_0299): 50S ribosomal protein L35 [K02916]
- rpmJ (AANAER_1164): 50S ribosomal protein L36 [K02919]
- AANAER_2181: 16S ribosomal RNA [K01977]
- AANAER_2522: 16S ribosomal RNA [K01977]
- AANAER_2895: 16S ribosomal RNA [K01977]
- AANAER_2901: 16S ribosomal RNA [K01977]
- AANAER_2177: 5S ribosomal RNA [K01985]
- AANAER_2518: 5S ribosomal RNA [K01985]
- AANAER_2891: 5S ribosomal RNA [K01985]
- AANAER_2897: 5S ribosomal RNA [K01985]

The pathway described above: Ribosome - Halarcobacter anaerophilus
KEGG pathway aana03010
Class: Genetic Information Processing > Translation
